Bacterial cellulose biosynthesis in Parasutterella muris

Class: Glycan metabolism. Proteins placed by automatic annotation (unreviewed entries).

Member: cellulose synthase (UDP-forming) (EC 2.4.1.12). Genes: bcsA (E5987_09370, A0A6L6YJ55)
  [(1->4)-beta-D-glucosyl](n) + UDP-alpha-D-glucose = [(1->4)-beta-D-glucosyl](n+1) + UDP + H(+) [RHEA:19929]
Other members. Genes: E5987_09375 (A0A6L6YI16)
